Amino acid metabolism > pyruvate group amino acid biosynthesis > alanine
Arabidopsis thaliana, MapMan bin assignment (MapMan store resource 532)

Identifier: 4.3.1
Parent bin: Amino acid metabolism > pyruvate group amino acid biosynthesis
Child terms with annotated genes: Amino acid metabolism > pyruvate group amino acid biosynthesis > alanine > alanine aminotransferase (2)

Amino acid metabolism > pyruvate group amino acid biosynthesis > alanine > alanine aminotransferase (2):
AlaAT1, ALAAT2
